Urea degradation in Sphaerisporangium krabiense

Class: Nitrogen metabolism. Proteins placed by automatic annotation (unreviewed entries).

Sub-pathway: CO(2) and NH(3) from urea (urease route)
Step 1 of 1: urease (EC 3.5.1.5). Genes: ureB (BJ981_004684, A0A7W8Z7Y5), BJ981_004685 (A0A7W9DRX5)
  urea + 2 H2O + H(+) = hydrogencarbonate + 2 NH4(+) [RHEA:20557]
